A KEGG organism pathway
Organism: Flexistipes sinusarabici (Prokaryotes > Bacteria > Deferribacterota > Flexistipes)
Projected from a reference pathway through KEGG orthologs, so not all of it need apply to this organism.
Only part of this genome's gene assignments is listed here.

Genes:
Flexsi_0945: betaine-homocysteine S-methyltransferase [K00544; EC 2.1.1.5]
Flexsi_1937: 5-methyltetrahydrofolate--homocysteine methyltransferase [K00548; EC 2.1.1.13]
Flexsi_1439: glycine hydroxymethyltransferase [K00600; EC 2.1.2.1]

Name of this pathway: Folate transport and metabolism - Flexistipes sinusarabici
KEGG pathway fsi04981
Class: Organismal Systems > Digestive system
